Organism: Arcticibacter tournemirensis. Proteins placed by automatic annotation (unreviewed entries).

Other members. Genes: lspA (F1649_02275, A0A4Q0M484), lspA (F1649_09335, A0A5M9H8X5)

Pathway: lipoprotein biosynthesis (signal peptide cleavage) (protein modification) in Arcticibacter tournemirensis.
